DTDP-L-rhamnose biosynthesis in Chromatium okenii

Class: Carbohydrate biosynthesis. Proteins placed by automatic annotation (unreviewed entries).

Member: dTDP-4-dehydrorhamnose 3,5-epimerase (EC 5.1.3.13). Genes: rfbC (CXB77_08515, A0A2S7XQ84), rfbC (CXB77_07440, A0A2S7XT75)
  dTDP-4-dehydro-6-deoxy-alpha-D-glucose = dTDP-4-dehydro-beta-L-rhamnose [RHEA:16969]
Member: dTDP-4-dehydrorhamnose reductase (EC 1.1.1.133). Genes: rfbD (CXB77_07425, A0A2S7XT15)
  dTDP-beta-L-rhamnose + NADP(+) = dTDP-4-dehydro-beta-L-rhamnose + NADPH + H(+) [RHEA:21796]
